A KEGG organism pathway
Organism: Cellulomonas wangsupingiae (Prokaryotes > Bacteria > Actinomycetota > Cellulomonas)
Projected from a reference pathway through KEGG orthologs, so not all of it need apply to this organism.

## Reaction sequence 1 (genes listed for only part of it)
Step 1: L-Aspartate => 4-Phospho-L-aspartate. ATP + L-Aspartate <=> ADP + 4-Phospho-L-aspartate (R00480, EC 2.7.2.4). Catalysed by aspartate kinase: NP075_16620.
Step 2: 4-Phospho-L-aspartate => L-Aspartate 4-semialdehyde. L-Aspartate 4-semialdehyde + Orthophosphate + NADP+ <=> 4-Phospho-L-aspartate + NADPH + H+ (R02291, EC 1.2.1.11). Catalysed by aspartate-semialdehyde dehydrogenase: NP075_16615.
Step 3: L-Aspartate 4-semialdehyde <=> L-Homoserine. L-Homoserine + NAD+ <=> L-Aspartate 4-semialdehyde + NADH + H+ (R01773, EC 1.1.1.3). Catalysed by homoserine dehydrogenase: NP075_05405. Alternatively: L-Homoserine + NADP+ <=> L-Aspartate 4-semialdehyde + NADPH + H+ (R01775, EC 1.1.1.3). Catalysed by homoserine dehydrogenase: NP075_05405.
Step 4: L-Homoserine <=> O-Succinyl-L-homoserine. Succinyl-CoA + L-Homoserine <=> CoA + O-Succinyl-L-homoserine (R01777, EC 2.3.1.46). Catalysed by homoserine O-acetyltransferase/O-succinyltransferase: NP075_03140.
Step 5: O-Succinyl-L-homoserine => L-Cystathionine. O-Succinyl-L-homoserine + L-Cysteine <=> L-Cystathionine + Succinate (R03260, EC 2.5.1.48). Catalysed by cystathionine gamma-synthase: NP075_04850, NP075_12055.
Step 6: From the product of step 3: L-Homoserine => O-Phospho-L-homoserine. ATP + L-Homoserine <=> ADP + O-Phospho-L-homoserine (R01771, EC 2.7.1.39). Catalysed by homoserine kinase: thrB (NP075_05415).
Step 7: O-Phospho-L-homoserine => L-Cystathionine. Reaction R13363. No gene is listed for this step.
Step 8: L-Cystathionine => L-Homocysteine. L-Cystathionine + H2O <=> L-Homocysteine + Ammonia + Pyruvate (R01286, EC 4.4.1.13). Catalysed by cysteine-S-conjugate beta-lyase: NP075_00485.
Step 9: L-Homocysteine => L-Methionine. 5-Methyltetrahydropteroyltri-L-glutamate + L-Homocysteine <=> Tetrahydropteroyltri-L-glutamate + L-Methionine (R04405, EC 2.1.1.14). Catalysed by 5-methyltetrahydropteroyltriglutamate--homocysteine methyltransferase: metE (NP075_00490).

## Reaction sequence 2
Step 1: L-Serine <=> O-Acetyl-L-serine. L-Serine + Acetyl-CoA <=> O-Acetyl-L-serine + CoA (R00586, EC 2.3.1.30). Catalysed by serine O-acetyltransferase: cysE (NP075_07010).
Step 2: O-Acetyl-L-serine + Hydrogen sulfide => L-Cysteine. O-Acetyl-L-serine + Hydrogen sulfide <=> L-Cysteine + Acetate (R00897, EC 2.5.1.47). Catalysed by cysteine synthase: cysK (NP075_07015).

## Reaction sequence 3 (genes listed for only part of it)
Step 1: L-Methionine => S-Adenosyl-L-methionine. Orthophosphate + Diphosphate + S-Adenosyl-L-methionine <=> ATP + L-Methionine + H2O (R00177, EC 2.5.1.6). Catalysed by S-adenosylmethionine synthetase: metK (NP075_09675).
Step 2: S-Adenosyl-L-methionine => S-Adenosyl-L-homocysteine. Reaction R10404. No gene is listed for this step.
Step 3: S-Adenosyl-L-homocysteine => S-Ribosyl-L-homocysteine. S-Adenosyl-L-homocysteine + H2O <=> S-Ribosyl-L-homocysteine + Adenine (R00194, EC 3.2.2.9). Catalysed by adenosylhomocysteine nucleosidase: mtnN (NP075_06555).
Step 4: S-Ribosyl-L-homocysteine => L-Homocysteine. S-Ribosyl-L-homocysteine <=> (S)-4,5-Dihydroxypentane-2,3-dione + L-Homocysteine (R01291, EC 4.4.1.21). Catalysed by S-ribosylhomocysteine lyase: NP075_06560.
Step 5: L-Homocysteine => L-Cystathionine. Reaction R10305. No gene is listed for this step.
Step 6: L-Cystathionine <=> L-Cysteine. Reaction R01001. No gene is listed for this step.

## Further reactions
* S-Adenosylmethioninamine => 5'-Methylthioadenosine. S-Adenosylmethioninamine + Putrescine <=> 5'-Methylthioadenosine + Spermidine (R01920, EC 2.5.1.16). Catalysed by spermidine synthase: NP075_18260.
* 5'-Methylthioadenosine => 5-Methylthio-D-ribose. 5'-Methylthioadenosine + H2O <=> Adenine + 5-Methylthio-D-ribose (R01401, EC 3.2.2.9). Catalysed by adenosylhomocysteine nucleosidase: mtnN.
* 5'-Methylthioadenosine => S-Methyl-5-thio-D-ribose 1-phosphate. 5'-Methylthioadenosine + Orthophosphate <=> Adenine + S-Methyl-5-thio-D-ribose 1-phosphate (R01402, EC 2.4.2.28). Catalysed by purine-nucleoside/S-methyl-5'-thioadenosine phosphorylase / adenosine deaminase: pgeF (NP075_08175).
* L-Serine + L-Homocysteine => L-Cystathionine. L-Serine + L-Homocysteine <=> L-Cystathionine + H2O (R01290, EC 4.2.1.22). Catalysed by cystathionine beta-synthase: NP075_04770.
* Methanethiol => L-Methionine. O-Acetyl-L-homoserine + Methanethiol <=> L-Methionine + Acetate (R00651, EC 2.5.1.49). Catalysed by O-acetylhomoserine (thiol)-lyase: NP075_03145, NP075_06965.
* L-Homoserine => O-Acetyl-L-homoserine. Acetyl-CoA + L-Homoserine <=> CoA + O-Acetyl-L-homoserine (R01776, EC 2.3.1.31). Catalysed by homoserine O-acetyltransferase/O-succinyltransferase: NP075_03140.
* O-Acetyl-L-homoserine => L-Homocysteine. O-Acetyl-L-homoserine + Hydrogen sulfide <=> L-Homocysteine + Acetate (R01287, EC 2.5.1.49). Catalysed by O-acetylhomoserine (thiol)-lyase: NP075_03145, NP075_06965.
* O-Acetyl-L-homoserine => L-Homocysteine. O-Acetyl-L-homoserine + Thiosulfate + Thioredoxin + H+ <=> L-Homocysteine + Sulfite + Thioredoxin disulfide + Acetate (R02026). Catalysed by cystathionine gamma-synthase: NP075_04850, NP075_12055; O-acetylhomoserine (thiol)-lyase: NP075_03145, NP075_06965.
* O-Acetyl-L-homoserine => L-Cystathionine. O-Acetyl-L-homoserine + L-Cysteine <=> L-Cystathionine + Acetate (R03217, EC 2.5.1.48). Catalysed by cystathionine gamma-synthase: NP075_04850, NP075_12055.
* O-Succinyl-L-homoserine => 2-Oxobutanoate. O-Succinyl-L-homoserine + H2O <=> 2-Oxobutanoate + Succinate + Ammonia (R00999, EC 2.5.1.48). Catalysed by cystathionine gamma-synthase: NP075_04850, NP075_12055.
* 2-Oxobutanoate <=> (S)-2-Aminobutanoate. (S)-2-Aminobutanoate + 2-Oxoglutarate <=> 2-Oxobutanoate + L-Glutamate (R10991, EC 2.6.1.42). Catalysed by branched-chain amino acid aminotransferase: NP075_05910, NP075_09300.
* O-Succinyl-L-homoserine => L-Homocysteine. O-Succinyl-L-homoserine + Hydrogen sulfide <=> L-Homocysteine + Succinate (R01288, EC 2.5.1.48, 2.5.1.-). Catalysed by cystathionine gamma-synthase: NP075_04850, NP075_12055; O-succinylhomoserine sulfhydrylase: NP075_15450.
* L-Cysteine <=> Pyruvate. L-Cysteine + H2O <=> Hydrogen sulfide + Pyruvate + Ammonia (R00782, EC 4.4.1.13). Catalysed by cysteine-S-conjugate beta-lyase: NP075_00485.
* 3-Sulfino-L-alanine => 3-Sulfinylpyruvate. 3-Sulfino-L-alanine + 2-Oxoglutarate <=> 3-Sulfinylpyruvate + L-Glutamate (R02619, EC 2.6.1.1). Catalysed by aspartate aminotransferase: NP075_13940.
* Mercaptopyruvate => 3-Mercaptolactate. 3-Mercaptolactate + NAD+ <=> Mercaptopyruvate + NADH + H+ (R03104, EC 1.1.1.27). Catalysed by L-lactate dehydrogenase: NP075_08000.
* Mercaptopyruvate => Pyruvate. Mercaptopyruvate + Thioredoxin <=> Hydrogen sulfide + Pyruvate + Thioredoxin disulfide (R03105, EC 2.8.1.2). Catalysed by thiosulfate/3-mercaptopyruvate sulfurtransferase: NP075_02360, NP075_13550.
* L-Cysteine <=> Mercaptopyruvate. L-Cysteine + 2-Oxoglutarate <=> Mercaptopyruvate + Glutamate (R00896, EC 2.6.1.1). Catalysed by aspartate aminotransferase: NP075_13940.
* L-Cysteate <=> 3-Sulfopyruvate. L-Cysteate + 2-Oxoglutarate <=> 3-Sulfopyruvate + L-Glutamate (R02433, EC 2.6.1.1). Catalysed by aspartate aminotransferase: NP075_13940.
* L-Cysteine <=> D-Cysteine (R00903, EC 5.1.1.10). Catalysed by amino-acid racemase: NP075_04790.
* L-Cystine => Thiocysteine. L-Cystine + H2O <=> Pyruvate + Ammonia + Thiocysteine (R02408, EC 4.4.1.13). Catalysed by cysteine-S-conjugate beta-lyase: NP075_00485.
* O-Phospho-L-serine <=> 3-Phosphonooxypyruvate. O-Phospho-L-serine + 2-Oxoglutarate <=> 3-Phosphonooxypyruvate + L-Glutamate (R04173, EC 2.6.1.52). Catalysed by phosphoserine aminotransferase: serC (NP075_04020).
* 3-Phosphonooxypyruvate <=> 3-Phospho-D-glycerate. 3-Phospho-D-glycerate + NAD+ <=> 3-Phosphonooxypyruvate + NADH + H+ (R01513, EC 1.1.1.95). Catalysed by D-3-phosphoglycerate dehydrogenase / 2-oxoglutarate reductase: serA (NP075_08025), NP075_15620.
* O-Phospho-L-serine => L-Cysteine. O-Phospho-L-serine + Hydrogen sulfide <=> L-Cysteine + Orthophosphate (R07274, EC 2.5.1.47). Catalysed by cysteine synthase: cysK.
* (2R)-3-Sulfolactate <=> 3-Sulfopyruvate. (2R)-3-Sulfolactate + NAD+ <=> 3-Sulfopyruvate + NADH + H+ (R07136, EC 1.1.1.37). Catalysed by malate dehydrogenase: NP075_00370, NP075_13150.

This pathway is Cysteine and methionine metabolism - Cellulomonas wangsupingiae.
KEGG pathway cwn00270
Class: Metabolism > Amino acid metabolism

## Modules complete in this genome
* Cysteine biosynthesis, serine => cysteine (M00021)
* Methionine biosynthesis, aspartate => homoserine => methionine (M00017)
